Hypericibacter-adhaerens (paromita98/RECONSTRUCTION-OF-GENOME-SCALE-METABOLIC-MODEL): cholesterol degradation to androstenedione II (cholesterol dehydrogenase)
Organism: Hypericibacter adhaerens
44 reactions and 6 genes.

reaction | equation | compartment | EC | gene rule | PMID
rxn00598_c0: Succinyl-CoA:acetyl-CoA C-acyltransferase | CoA + 3-Oxoadipyl-CoA => Acetyl-CoA + Succinyl-CoA | cytosol | 2.3.1.9, 2.3.1.16 | NZ_CP042582_1_4502391_4503671 or NZ_CP042582_1_4973085_4971922 | -
rxn00676_c0: acetyl-CoA:propanoyl-CoA 2-C-acetyltransferase | Acetyl-CoA + Propionyl-CoA <=> CoA + 2-Methylacetoacetyl-CoA | cytosol | 2.3.1.9, 2.3.1.16 | NZ_CP042582_1_4502391_4503671 or NZ_CP042582_1_4973085_4971922 | -
rxn00874_c0: butanoyl-CoA:acetyl-CoA C-butanoyltransferase | Acetyl-CoA + Butyryl-CoA <=> CoA + 3-Oxohexanoyl-CoA | cytosol | 2.3.1.9, 2.3.1.16 | NZ_CP042582_1_4502391_4503671 or NZ_CP042582_1_4973085_4971922 | -
rxn03249_c0: (S)-Hydroxyhexanoyl-CoA:NAD+ oxidoreductase | NAD + (S)-Hydroxyhexanoyl-CoA <=> H+ + NADH + 3-Oxohexanoyl-CoA | cytosol | 1.1.1.35 | NZ_CP042582_1_2038860_2039690 or NZ_CP042582_1_4930486_4931340 | -
rxn02680_c0: Octanoyl-CoA:acetyl-CoA C-acyltransferase | Acetyl-CoA + Octanoyl-CoA <=> CoA + 3-Oxodecanoyl-CoA | cytosol | 2.3.1.9, 2.3.1.16 | NZ_CP042582_1_4502391_4503671 or NZ_CP042582_1_4973085_4971922 | -
rxn03244_c0: (S)-Hydroxydecanoyl-CoA:NAD+ oxidoreductase | NAD + (S)-Hydroxydecanoyl-CoA <=> H+ + NADH + 3-Oxodecanoyl-CoA | cytosol | 1.1.1.35 | NZ_CP042582_1_2038860_2039690 or NZ_CP042582_1_4930486_4931340 | -
rxn02804_c0: myristoyl-CoA:acetylCoA C-myristoyltransferase | Acetyl-CoA + Myristoyl-CoA <=> CoA + 3-Oxopalmitoyl-CoA | cytosol | 2.3.1.9, 2.3.1.16 | NZ_CP042582_1_4502391_4503671 or NZ_CP042582_1_4973085_4971922 | -
rxn03239_c0: (S)-3-Hydroxyhexadecanoyl-CoA:NAD+ oxidoreductase | NAD + (S)-3-Hydroxyhexadecanoyl-CoA <=> H+ + NADH + 3-Oxopalmitoyl-CoA | cytosol | 1.1.1.35 | NZ_CP042582_1_2038860_2039690 or NZ_CP042582_1_4930486_4931340 | -
rxn03243_c0: Decanoyl-CoA:acetyl-CoA C-acyltransferase | Acetyl-CoA + Decanoyl-CoA <=> CoA + 3-Oxododecanoyl-CoA | cytosol | 2.3.1.9, 2.3.1.16 | NZ_CP042582_1_4502391_4503671 or NZ_CP042582_1_4973085_4971922 | -
rxn03242_c0: (S)-3-Hydroxydodecanoyl-CoA:NAD+ oxidoreductase | NAD + (S)-3-Hydroxydodecanoyl-CoA <=> H+ + NADH + 3-Oxododecanoyl-CoA | cytosol | 1.1.1.35 | NZ_CP042582_1_2038860_2039690 or NZ_CP042582_1_4930486_4931340 | -
rxn03248_c0: Hexanoyl-CoA:acetyl-CoA C-acyltransferase | Acetyl-CoA + Hexanoyl-CoA <=> CoA + 3-Oxooctanoyl-CoA | cytosol | 2.3.1.9, 2.3.1.16 | NZ_CP042582_1_4502391_4503671 or NZ_CP042582_1_4973085_4971922 | -
rxn03246_c0: (S)-Hydroxyoctanoyl-CoA:NAD+ oxidoreductase | NAD + (S)-Hydroxyoctanoyl-CoA <=> H+ + NADH + 3-Oxooctanoyl-CoA | cytosol | 1.1.1.35 | NZ_CP042582_1_2038860_2039690 or NZ_CP042582_1_4930486_4931340 | -
rxn03796_c0: rxn03796 | CoA + Benzoyl acetyl-CoA <=> H+ + Acetyl-CoA + Benzoyl-CoA | cytosol | 2.3.1.9, 2.3.1.16 | NZ_CP042582_1_4502391_4503671 or NZ_CP042582_1_4973085_4971922 | -
rxn05831_c0: Acyl-CoA:acetyl-CoA C-acyltransferase | Acetyl-CoA + Acyl-CoA <=> CoA + 3-Oxoacyl-CoA | cytosol | 2.3.1.9, 2.3.1.16 | NZ_CP042582_1_4502391_4503671 or NZ_CP042582_1_4973085_4971922 | -
rxn06037_c0: (3S)-3-Hydroxyacyl-CoA:NAD+ oxidoreductase | NAD + (S)-3-Hydroxyacyl-CoA <=> H+ + NADH + 3-Oxoacyl-CoA | cytosol | 1.1.1.35 | NZ_CP042582_1_2038860_2039690 or NZ_CP042582_1_4930486_4931340 | -
rxn06510_c0: Lauroyl-CoA:acetyl-CoA C-acyltransferase | Acetyl-CoA + Lauroyl-CoA <=> CoA + 3-Oxotetradecanoyl-CoA | cytosol | 2.3.1.9, 2.3.1.16 | NZ_CP042582_1_4502391_4503671 or NZ_CP042582_1_4973085_4971922 | -
rxn06777_c0: (S)-3-Hydroxytetradecanoyl-CoA:NAD+ oxidoreductase | H+ + NADH + 3-Oxotetradecanoyl-CoA => NAD + (S)-3-Hydroxytetradecanoyl-CoA | cytosol | 1.1.1.35 | NZ_CP042582_1_2038860_2039690 or NZ_CP042582_1_4930486_4931340 | -
rxn07681_c0: rxn07681 | Acetyl-CoA + OPC6-CoA <=> CoA + 3-Oxo-OPC8-CoA | cytosol | 2.3.1.9, 2.3.1.16 | NZ_CP042582_1_4502391_4503671 or NZ_CP042582_1_4973085_4971922 | -
rxn07680_c0: rxn07680 | NAD + 3-Hydroxy-OPC8-CoA <=> H+ + NADH + 3-Oxo-OPC8-CoA | cytosol | 1.1.1.35 | NZ_CP042582_1_2038860_2039690 or NZ_CP042582_1_4930486_4931340 | -
rxn07685_c0: rxn07685 | Acetyl-CoA + OPC4-CoA <=> CoA + 3-Oxo-OPC6-CoA | cytosol | 2.3.1.9, 2.3.1.16 | NZ_CP042582_1_4502391_4503671 or NZ_CP042582_1_4973085_4971922 | -
rxn07684_c0: rxn07684 | NAD + 3-Hydroxy-OPC6-CoA <=> H+ + NADH + 3-Oxo-OPC6-CoA | cytosol | 1.1.1.35 | NZ_CP042582_1_2038860_2039690 or NZ_CP042582_1_4930486_4931340 | -
rxn07689_c0: rxn07689 | Acetyl-CoA + (+)-7-Isojasmonic acid CoA <=> CoA + 3-Oxo-OPC4-CoA | cytosol | 2.3.1.9, 2.3.1.16 | NZ_CP042582_1_4502391_4503671 or NZ_CP042582_1_4973085_4971922 | -
rxn07688_c0: rxn07688 | NAD + 3-Hydroxy-OPC4-CoA <=> H+ + NADH + 3-Oxo-OPC4-CoA | cytosol | 1.1.1.35 | NZ_CP042582_1_2038860_2039690 or NZ_CP042582_1_4930486_4931340 | -
rxn07727_c0: rxn07727 | Acetyl-CoA + (4Z,7Z,10Z,13Z,16Z,19Z)-Docosahexaenoyl-CoA <=> CoA + (6Z,9Z,12Z,15Z,18Z,21Z)-3-Oxotetracosahexa-6,9,12,15,18,21-enoyl-CoA | cytosol | 2.3.1.9, 2.3.1.16 | NZ_CP042582_1_4502391_4503671 or NZ_CP042582_1_4973085_4971922 | -
rxn07743_c0: rxn07743 | Acetyl-CoA + (4Z,7Z,10Z,13Z,16Z)-Docosapentaenoyl-CoA <=> CoA + (6Z,9Z,12Z,15Z,18Z)-3-Oxotetracosapenta-6,9,12,15,18-enoyl-CoA | cytosol | 2.3.1.9, 2.3.1.16 | NZ_CP042582_1_4502391_4503671 or NZ_CP042582_1_4973085_4971922 | -
rxn07880_c0: 7-methyl-3-oxo-6-octenoyl-CoA:acetyl-CoA C-acyltransferase | CoA + 7-Methyl-3-oxo-6-octenoyl-CoA <=> Acetyl-CoA + 5-Methylhex-4-enoyl-CoA | cytosol | 2.3.1.9, 2.3.1.16 | NZ_CP042582_1_4502391_4503671 or NZ_CP042582_1_4973085_4971922 | -
rxn07884_c0: 3-methylcrotonyl-CoA:acetyl-CoA C-acyltransferase | CoA + 5-Methyl-3-oxo-4-hexenoyl-CoA <=> H+ + Acetyl-CoA + Dimethylacryloyl-CoA | cytosol | 2.3.1.9, 2.3.1.16 | NZ_CP042582_1_4502391_4503671 or NZ_CP042582_1_4973085_4971922 | -
rxn01451_c0: (S)-3-Hydroxybutanoyl-CoA:NAD+ oxidoreductase | NAD + (S)-3-Hydroxybutyryl-CoA <=> H+ + NADH + Acetoacetyl-CoA | cytosol | 1.1.1.35 | NZ_CP042582_1_2038860_2039690 or NZ_CP042582_1_4930486_4931340 | -
rxn03287_c0: 3alpha,7alpha,24-trihydroxy-5beta-cholestanoyl-CoA:NAD+ oxidoreductase | NAD + 3alpha,7alpha,24-Trihydroxy-5beta-cholestanoyl-CoA <=> H+ + NADH + 3alpha,7alpha-Dihydroxy-5beta-24-oxocholestanoyl-CoA | cytosol | 1.1.1.35 | NZ_CP042582_1_2038860_2039690 or NZ_CP042582_1_4930486_4931340 | -
rxn03288_c0: acetyl-CoA C-acyltransferase, putative / 3-ketoacyl-CoA thiolase, putative | CoA + 3alpha,7alpha-Dihydroxy-5beta-24-oxocholestanoyl-CoA => Propionyl-CoA + Chenodeoxyglycocholoyl-CoA | cytosol | 2.3.1.9, 2.3.1.16 | NZ_CP042582_1_4502391_4503671 or NZ_CP042582_1_4973085_4971922 | -
rxn02639_c0: 3alpha,7alpha,12alpha-trihydroxy-5beta-cholanoyl-CoA:propanoyl-CoA C-acyltransferase | Propionyl-CoA + Choloyl-CoA <=> CoA + 3alpha,7alpha,12alpha-Trihydroxy-5beta-24-oxocholestanoyl-CoA | cytosol | 2.3.1.176, 2.3.1.154 | NZ_CP042582_1_292790_294022 | -
rxn03289_c0: 3alpha,7alpha,12alpha,24-tetrahydroxy-5beta-cholestanoyl-CoA:NAD+ oxidoreductase | NAD + 3alpha,7alpha,12alpha,24-Tetrahydroxy-5beta-cholestanoyl-CoA <=> H+ + NADH + 3alpha,7alpha,12alpha-Trihydroxy-5beta-24-oxocholestanoyl-CoA | cytosol | 1.1.1.35 | NZ_CP042582_1_2038860_2039690 or NZ_CP042582_1_4930486_4931340 | -
rxn15495_c0: 3alpha,7alpha,12alpha,24-tetrahydroxy-5beta-cholestanoyl-CoA:NAD+ oxidoreductase | NAD + (24R,25R)-3alpha,7alpha,12alpha,24-Tetrahydroxy-5beta-cholestan-26- oyl-CoA <=> H+ + NADH + 3alpha,7alpha,12alpha-Trihydroxy-5beta-24-oxocholestanoyl-CoA | cytosol | 1.1.1.35 | NZ_CP042582_1_2038860_2039690 or NZ_CP042582_1_4930486_4931340 | -
rxn03636_c0: 4,8,12-Trimethyltridecanoyl-CoA:propanoyl-CoA C2-4,8,12-trimethyltridecanoyltransferase | Propionyl-CoA + 4,8,12-Trimethyltridecanoyl-CoA <=> CoA + 3-Oxopristanoyl-CoA | cytosol | 2.3.1.176, 2.3.1.154 | NZ_CP042582_1_292790_294022 | -
rxn14138_c0: Propanoyl-CoA:acetyl-CoA C-acyltransferase | Propionyl-CoA + Chenodeoxycholoyl-CoA <=> CoA + 3alpha,7alpha-Dihydroxy-5beta-24-oxocholestanoyl-CoA | cytosol | 2.3.1.176, 2.3.1.154 | NZ_CP042582_1_292790_294022 | -
rxn03860_c0: (3S)-3-Hydroxyacyl-CoA:NAD+ oxidoreductase | NAD + (Hydroxymethylphenyl)succinyl-CoA <=> H+ + NADH + Benzoylsuccinyl-CoA | cytosol | 1.1.1.35 | NZ_CP042582_1_2038860_2039690 or NZ_CP042582_1_4930486_4931340 | -
rxn04750_c0: (S)-3-hydroxyacyl-CoA:NAD+ oxidoreductase | H+ + NADH + 3-Oxoadipyl-CoA => NAD + (3S)-3-Hydroxyadipyl-CoA | cytosol | 1.1.1.35 | NZ_CP042582_1_2038860_2039690 or NZ_CP042582_1_4930486_4931340 | -
rxn06774_c0: (2S)-2-Methylacyl-CoA 2-epimerase | (2S)-2-Methylacyl-CoA <=> (2R)-2-Methylacyl-CoA | cytosol | 5.1.99.4 | - | -
rxn07883_c0: 3-hydroxy-5-methylhex-4-enoyl-CoA:NAD+ oxidoreductase | NAD + 3-Hydroxy-5-methylhex-4-enoyl-CoA <=> H+ + NADH + 5-Methyl-3-oxo-4-hexenoyl-CoA | cytosol | 1.1.1.35 | NZ_CP042582_1_2038860_2039690 or NZ_CP042582_1_4930486_4931340 | -
rxn08700_c0: 3-hydroxyacyl-CoA dehydrogenase (3-oxooctadecanoyl-CoA) | NAD + (S)-3-Hydroxyoctadecanoyl-CoA => H+ + NADH + 3-Oxostearoyl-CoA | cytosol | 1.1.1.35 | NZ_CP042582_1_2038860_2039690 or NZ_CP042582_1_4930486_4931340 | -
rxn08767_c0: 3-ketoacyl-CoA thiolase | CoA + 3-Oxostearoyl-CoA => H+ + Acetyl-CoA + Palmitoyl-CoA | cytosol | 2.3.1.9, 2.3.1.16 | NZ_CP042582_1_4502391_4503671 or NZ_CP042582_1_4973085_4971922 | -
rxn14274_c0: 3alpha,7alpha-dihydroxy-5beta-cholestanoyl-CoA 25-epimerase | (25R)-3alpha,7alpha-Dihydroxy-5beta-cholestanoyl-CoA <=> (25S)-3alpha,7alpha-Dihydroxy-5beta-cholestanoyl-CoA | cytosol | 5.1.99.4 | - | -
rxn14311_c0: 3alpha,7alpha,12alpha-trihydroxy-5beta-cholestan-26-oyl-CoA25-epimerase | 3 H+ + (25R)-3alpha,7alpha,12alpha-Trihydroxy-5beta-cholestan-26-oyl-CoA <=> (25S)-3alpha,7alpha,12alpha-Trihydroxy-5beta-cholestan-26-oyl-CoA | cytosol | 5.1.99.4 | - | -
rxn15510_c0: 3-Hydroxy-2-methylpropanoate:NAD+ oxidoreductase | NAD + (2R)-3-hydroxy-2-methylpropanoate <=> H+ + NADH + (2S)-2-methyl-3-oxopropanoate | cytosol | 1.1.1.35 | NZ_CP042582_1_2038860_2039690 or NZ_CP042582_1_3379405_3378527 or NZ_CP042582_1_4930486_4931340 | -

Genes: NZ_CP042582_1_4502391_4503671, NZ_CP042582_1_4973085_4971922, NZ_CP042582_1_2038860_2039690, NZ_CP042582_1_4930486_4931340, NZ_CP042582_1_292790_294022, NZ_CP042582_1_3379405_3378527